Menaquinone biosynthesis in Porphyromonas gingivalis W83

Class: Quinol/quinone metabolism. Proteins placed by automatic annotation (unreviewed entries).

Sub-pathway: menaquinol from 1,4-dihydroxy-2-naphthoate
Step 1 of 2: 1,4-dihydroxy-2-naphthoate polyprenyltransferase (EC 2.5.1.74). Genes: menA (PG_2187, Q7MT15)
  an all-trans-polyprenyl diphosphate + 1,4-dihydroxy-2-naphthoate + H(+) = a 2-demethylmenaquinol + CO2 + diphosphate [RHEA:26478]

Not placed at a step:
Member: 1,4-dihydroxy-2-naphthoyl-CoA synthase (EC 4.1.3.36). Genes: menB (PG_1523, Q7MUJ0)
  2-succinylbenzoyl-CoA + H(+) = 1,4-dihydroxy-2-naphthoyl-CoA + H2O [RHEA:26562]
